L-leucine degradation in Salpingoeca rosetta

Class: Amino-acid degradation. Proteins placed by automatic annotation (unreviewed entries).

Sub-pathway: (S)-3-hydroxy-3-methylglutaryl-CoA from 3-isovaleryl-CoA
Step 2 of 3: methylcrotonoyl-CoA carboxylase (EC 6.4.1.4). Genes: PTSG_07824 (F2UGF7)
  3-methylbut-2-enoyl-CoA + hydrogencarbonate + ATP = 3-methyl-(2E)-glutaconyl-CoA + ADP + phosphate + H(+) [RHEA:13589]
